FMN biosynthesis in Vidua macroura

Class: Cofactor biosynthesis. Proteins placed by automatic annotation (unreviewed entries).

Sub-pathway: FMN from riboflavin (ATP route)
Step 1 of 1: riboflavin kinase (EC 2.7.1.26). Genes: Rfk (VIDMAC_R09639, A0A852ESJ7)
  riboflavin + ATP = FMN + ADP + H(+) [RHEA:14357]
